L-serine biosynthesis in Saccharomonospora amisosensis

Class: Amino-acid biosynthesis. Proteins placed by automatic annotation (unreviewed entries).

Sub-pathway: L-serine from 3-phospho-D-glycerate
Step 1 of 3: phosphoglycerate dehydrogenase (EC 1.1.1.95); 2-oxoglutarate reductase (EC 1.1.1.399). Genes: FHU38_004008 (A0A7X5UTZ1)
  (2R)-3-phosphoglycerate + NAD(+) = 3-phosphooxypyruvate + NADH + H(+) [RHEA:12641]
  (R)-2-hydroxyglutarate + NAD(+) = 2-oxoglutarate + NADH + H(+) [RHEA:49612]
Step 2 of 3: phosphoserine transaminase (EC 2.6.1.52). Genes: serC (FHU38_000685, A0A7X5ULQ6)
  O-phospho-L-serine + 2-oxoglutarate = 3-phosphooxypyruvate + L-glutamate [RHEA:14329]
  4-(phosphooxy)-L-threonine + 2-oxoglutarate = (R)-3-hydroxy-2-oxo-4-phosphooxybutanoate + L-glutamate [RHEA:16573]
Step 3 of 3: phosphoserine phosphatase (EC 3.1.3.3). Genes: FHU38_001260 (A0A7X5ZPX1)
  O-phospho-D-serine + H2O = D-serine + phosphate [RHEA:24873]
  O-phospho-L-serine + H2O = L-serine + phosphate [RHEA:21208]
